Protein homeostasis > proteolysis > serine-type peptidase activities > S8-class protease (subtilisin) families > protease (SBT4)
Triticum aestivum, MapMan bin assignment (PLAZA 5.0)

Identifier: 19.4.2.1.4
Parent bin: Protein homeostasis > proteolysis > serine-type peptidase activities > S8-class protease (subtilisin) families

Genes assigned to this bin (1):
- LOC123157619 (subtilisin-like protease SBT4.9)
